Lipoprotein biosynthesis (diacylglyceryl transfer) in Nocardia tenerifensis

Class: Protein modification. Proteins placed by automatic annotation (unreviewed entries).

Member: phosphatidylglycerol--prolipoprotein diacylglyceryl transferase (EC 2.5.1.145). Genes: lgt (DFR70_107319, A0A318K3W6)
  L-cysteinyl-[prolipoprotein] + a 1,2-diacyl-sn-glycero-3-phospho-(1'-sn-glycerol) = an S-1,2-diacyl-sn-glyceryl-L-cysteinyl-[prolipoprotein] + sn-glycerol 1-phosphate + H(+) [RHEA:56712]
